# Naphthalene degradation - Actinobacillus indolicus
KEGG pathway aio00626
Organism: Actinobacillus indolicus (Prokaryotes > Bacteria > other Gammaproteobacteria > Actinobacillus)
The steps and any description are KEGG's general ones. This genome's genes are matched to them by orthology.
Class: Metabolism > Xenobiotics biodegradation and metabolism

## Reactions
- 1-Hydroxymethylnaphthalene => 1-Naphthaldehyde. 1-Hydroxymethylnaphthalene + NAD+ <=> 1-Naphthaldehyde + NADH + H+ (R06917, EC 1.1.1.1). Catalysed by acetaldehyde dehydrogenase / alcohol dehydrogenase: adhE (EXH44_06530).
- (2-Naphthyl)methanol => 2-Naphthaldehyde. (2-Naphthyl)methanol + NAD+ <=> 2-Naphthaldehyde + NADH + H+ (R06927, EC 1.1.1.1). Catalysed by acetaldehyde dehydrogenase / alcohol dehydrogenase: adhE.
